Starch and sucrose metabolism - Domibacillus sp. DTU_2020_1001157_1_SI_ALB_TIR_016
KEGG pathway dom00500
Organism: Domibacillus sp. DTU_2020_1001157_1_SI_ALB_TIR_016 (Prokaryotes > Bacteria > Bacilli > Domibacillus)
Projected from a reference pathway through KEGG orthologs, so not all of it need apply to this organism.
Class: Metabolism > Carbohydrate metabolism

## Glycogen biosynthesis, glucose-1P => glycogen/starch (module M00854, complete in this genome)
1. D-Glucose 1-phosphate => UDP-glucose. UTP + D-Glucose 1-phosphate <=> Diphosphate + UDP-glucose (R00289, EC 2.7.7.9). Catalysed by UTP--glucose-1-phosphate uridylyltransferase: galU (RRU94_10105), galU (RRU94_10210), galU (RRU94_10370), galU (RRU94_11830).
2. UDP-glucose => Amylose. Reaction R00292. No gene is listed for this step.
3. From the substrate of step 1: D-Glucose 1-phosphate => ADP-glucose. ATP + D-Glucose 1-phosphate <=> Diphosphate + ADP-glucose (R00948, EC 2.7.7.27). Catalysed by glucose-1-phosphate adenylyltransferase: RRU94_04615, RRU94_06940, RRU94_12895, RRU94_12900.
4. ADP-glucose => Amylose. ADP-glucose + Amylose <=> ADP + Amylose (R02421, EC 2.4.1.21). Catalysed by starch synthase: glgA (RRU94_12905).
5. Amylose <=> Starch (R02110, EC 2.4.1.18). Catalysed by 1,4-alpha-glucan branching enzyme: glgB (RRU94_12890).

## Glycogen degradation, glycogen => glucose-6P (module M00855, partly present)
1. Starch => D-Glucose 1-phosphate. Starch + Orthophosphate <=> Amylose + D-Glucose 1-phosphate (R02111, EC 2.4.1.1). Catalysed by glycogen phosphorylase: RRU94_12910; pullulanase: pulA (RRU94_13105).
2. D-Glucose 1-phosphate <=> D-Glucose 6-phosphate (R08639, EC 5.4.2.2). Catalysed by phosphoglucomutase: RRU94_21690.

## Further reactions
  D-Glucose => D-Glucose 6-phosphate. ATP + D-Glucose <=> ADP + D-Glucose 6-phosphate (R00299, EC 2.7.1.2). Catalysed by glucokinase: RRU94_02245, RRU94_14480.
  D-Glucose 6-phosphate <=> D-Fructose 6-phosphate (R00771, EC 5.3.1.9). Catalysed by glucose-6-phosphate isomerase: RRU94_12770.
  alpha,alpha'-Trehalose 6-phosphate => D-Glucose + D-Glucose 6-phosphate. H2O + alpha,alpha'-Trehalose 6-phosphate <=> D-Glucose + D-Glucose 6-phosphate (R00837, EC 3.2.1.93). Catalysed by trehalose-6-phosphate hydrolase: treC (RRU94_20390).
  alpha,alpha-Trehalose => alpha,alpha'-Trehalose 6-phosphate. alpha,alpha-Trehalose + Protein N(pi)-phospho-L-histidine <=> alpha,alpha'-Trehalose 6-phosphate + Protein histidine (R02780, EC 2.7.1.201). Catalysed by sugar PTS system EIIA component: RRU94_08895; trehalose PTS system EIIBC or EIIBCA component: treP (RRU94_00785), treP (RRU94_20395).
  Cellobiose => D-Glucose. Cellobiose + H2O <=> 2 D-Glucose (R00306, EC 3.2.1.21). Catalysed by beta-glucosidase: RRU94_01230, RRU94_02610, RRU94_02715, RRU94_04135, RRU94_06255.
  6-Phospho-beta-D-glucosyl-(1,4)-D-glucose => D-Glucose 6-phosphate + D-Glucose. 6-Phospho-beta-D-glucosyl-(1,4)-D-glucose + H2O <=> D-Glucose + D-Glucose 6-phosphate (R00839, EC 3.2.1.86). Catalysed by 6-phospho-beta-glucosidase: RRU94_00375; 6-phospho-beta-glucosidase: RRU94_01425, RRU94_05200, RRU94_05735, bglA (RRU94_05770), RRU94_07315, bglA (RRU94_16705).
  Cellodextrin => Cellobiose + D-Glucose. Cellodextrin + (n-2) H2O <=> (n-2) D-Glucose + Cellobiose (R02887, EC 3.2.1.21). Catalysed by beta-glucosidase: RRU94_01230, RRU94_02610, RRU94_02715, RRU94_04135, RRU94_06255.
  Starch <=> Dextrin + Maltose (R02112, EC 3.2.1.133). Catalysed by cyclomaltodextrinase / maltogenic alpha-amylase / neopullulanase: RRU94_06680.
  Maltose => D-Glucose. Maltose + H2O <=> 2 D-Glucose (R00028, EC 3.2.1.20). Catalysed by alpha-glucosidase: RRU94_24285.
  Maltose => Maltose 6'-phosphate. Protein N(pi)-phospho-L-histidine + Maltose <=> Protein histidine + Maltose 6'-phosphate (R04111, EC 2.7.1.208). Catalysed by sugar PTS system EIIA component: RRU94_08895; maltose PTS system EIICB or EIICBA component: RRU94_24290.
  Maltose 6'-phosphate => Maltose. Maltose 6'-phosphate + H2O <=> Maltose + Orthophosphate (R10486, EC 3.1.3.90). Catalysed by maltose 6'-phosphate phosphatase: RRU94_24295.
  Dextrin => D-Glucose. Dextrin + H2O <=> D-Glucose + Dextrin (R01791, EC 3.2.1.10). Catalysed by oligo-1,6-glucosidase: RRU94_03790, RRU94_16250.
  Cyclomaltodextrin => Maltodextrin. Cyclomaltodextrin + H2O <=> Maltodextrin (R03122, EC 3.2.1.54). Catalysed by cyclomaltodextrinase / maltogenic alpha-amylase / neopullulanase: RRU94_06680.
  Maltodextrin => Maltose. Maltodextrin + H2O <=> Maltose (R11262, EC 3.2.1.133). Catalysed by cyclomaltodextrinase / maltogenic alpha-amylase / neopullulanase: RRU94_06680.
  Sucrose => D-Glucose + D-Fructose. Sucrose + H2O <=> D-Fructose + D-Glucose (R00801, EC 3.2.1.10, 3.2.1.20, 3.2.1.26). Catalysed by oligo-1,6-glucosidase: RRU94_03790, RRU94_16250; alpha-glucosidase: RRU94_24285; beta-fructofuranosidase: RRU94_05395, RRU94_23905, RRU94_23920.
  D-Fructose => D-Fructose 6-phosphate. ATP + D-Fructose <=> ADP + D-Fructose 6-phosphate (R00760, EC 2.7.1.4). Catalysed by fructokinase: RRU94_03020, RRU94_23925.
  Sucrose => Sucrose 6-phosphate. Sucrose + Protein N(pi)-phospho-L-histidine <=> Sucrose 6-phosphate + Protein histidine (R00811, EC 2.7.1.211). Catalysed by sucrose PTS system EIIBCA or EIIBC component: RRU94_09090, RRU94_23915.
  Sucrose 6-phosphate => D-Fructose + D-Glucose 6-phosphate. Sucrose 6-phosphate + H2O <=> D-Fructose + D-Glucose 6-phosphate (R03921, EC 3.2.1.26). Catalysed by beta-fructofuranosidase: RRU94_05395, RRU94_23905, RRU94_23920.
  Isomaltose => D-Glucose. Isomaltose + H2O <=> alpha-D-Glucose + D-Glucose (R01718, EC 3.2.1.10). Catalysed by oligo-1,6-glucosidase: RRU94_03790, RRU94_16250.
  Sucrose => Levan + D-Glucose. D-Glucose + Levan <=> Sucrose + Levan (R05140, EC 2.4.1.10). Catalysed by levansucrase: RRU94_03985.
  Levan <=> Levanbiose (R11311, EC 3.2.1.65). Catalysed by levanase: RRU94_03980.
  beta-D-Glucoside => D-Glucose. beta-D-Glucoside + H2O <=> D-Glucose + ROH (R03527, EC 3.2.1.21). Catalysed by beta-glucosidase: RRU94_01230, RRU94_02610, RRU94_02715, RRU94_04135, RRU94_06255.

## Modules complete in this genome
  Glycogen biosynthesis, glucose-1P => glycogen/starch (M00854)
